Cell Envelope Biosynthesis in Bellilinea caldifistulae GOMI 1
Subsystem of EMBL GEMs Bellilinea caldifistulae GOMI 1, a genome-scale metabolic model of Bellilinea caldifistulae GOMI 1. It holds 96 reactions and 38 genes.
The model file names no subsystems; reactions are grouped by the subsystem or pathway that their identifiers have in BiGG, VMH, KEGG or MetaCyc, so a group may be only a fragment of its pathway.

1. 3-oxoacyl-[acyl-carrier-protein] reductase (n-C4:0) (3OAR40), EC 1.1.1.100
   Acetoacetyl-ACP + H+ + NADPH ⇌ (3R)-3-Hydroxyacyl-[acyl-carrier protein] + NADP+  (cytosol)
   Genes: WP_061913465.1 or WP_061914820.1 or WP_082149013.1 or WP_082149027.1

2. 3-hydroxyacyl-[acyl-carrier-protein] dehydratase (n-C4:0) (3HAD40), EC 4.2.1.58
   (3R)-3-Hydroxyacyl-[acyl-carrier protein] → But-2-enoyl-[acyl-carrier protein] + H2O  (cytosol)

3. Enoyl-[acyl-carrier-protein] reductase (NADPH) (n-C4:0) (EAR40y), EC 2.3.1.86
   But-2-enoyl-[acyl-carrier protein] + H+ + NADPH → Butyryl-ACP (n-C4:0ACP) + NADP+  (cytosol)

4. 3-oxoacyl-[acyl-carrier-protein] synthase (n-C6:0) (3OAS60), EC 2.3.1.86
   Butyryl-ACP (n-C4:0ACP) + H+ + Malonyl-[acyl-carrier protein] → 3-Oxohexanoyl-[acyl-carrier protein] + Acyl carrier protein + CO2  (cytosol)
   Genes: WP_061913857.1

5. 3-oxoacyl-[acyl-carrier-protein] reductase (n-C6:0) (3OAR60), EC 2.3.1.86
   3-Oxohexanoyl-[acyl-carrier protein] + H+ + NADPH ⇌ (R)-3-Hydroxyhexanoyl-[acyl-carrier protein] + NADP+  (cytosol)
   Genes: WP_061913465.1 or WP_061914820.1 or WP_082149013.1 or WP_082149027.1

6. 3-hydroxyacyl-[acyl-carrier-protein] dehydratase (n-C6:0) (3HAD60), EC 4.2.1.59
   (R)-3-Hydroxyhexanoyl-[acyl-carrier protein] → H2O + Trans-Hex-2-enoyl-[acyl-carrier protein]  (cytosol)

7. Enoyl-[acyl-carrier-protein] reductase (NADPH) (n-C6:0) (EAR60y), EC 2.3.1.86
   H+ + NADPH + Trans-Hex-2-enoyl-[acyl-carrier protein] → Hexanoyl-ACP (n-C6:0ACP) + NADP+  (cytosol)

8. 3-oxoacyl-[acyl-carrier-protein] synthase (n-C8:0) (3OAS80), EC 2.3.1.86
   H+ + Hexanoyl-ACP (n-C6:0ACP) + Malonyl-[acyl-carrier protein] → 3-Oxooctanoyl-[acyl-carrier protein] + Acyl carrier protein + CO2  (cytosol)
   Genes: WP_061913857.1

9. 3-oxoacyl-[acyl-carrier-protein] reductase (n-C8:0) (3OAR80), EC 2.3.1.86
   3-Oxooctanoyl-[acyl-carrier protein] + H+ + NADPH ⇌ (R)-3-Hydroxyoctanoyl-[acyl-carrier protein] + NADP+  (cytosol)
   Genes: WP_061913465.1 or WP_061914820.1 or WP_082149013.1 or WP_082149027.1

10. 3-hydroxyacyl-[acyl-carrier-protein] dehydratase (n-C8:0) (3HAD80), EC 4.2.1.59
   (R)-3-Hydroxyoctanoyl-[acyl-carrier protein] → H2O + Trans-Oct-2-enoyl-[acyl-carrier protein]  (cytosol)

11. Enoyl-[acyl-carrier-protein] reductase (NADPH) (n-C8:0) (EAR80y), EC 2.3.1.86
   H+ + NADPH + Trans-Oct-2-enoyl-[acyl-carrier protein] → NADP+ + Octanoyl-ACP (n-C8:0ACP)  (cytosol)

12. 3-oxoacyl-[acyl-carrier-protein] synthase (n-C10:0) (3OAS100), EC 2.3.1.86
   H+ + Malonyl-[acyl-carrier protein] + Octanoyl-ACP (n-C8:0ACP) → 3-Oxodecanoyl-[acyl-carrier protein] + Acyl carrier protein + CO2  (cytosol)
   Genes: WP_061913857.1

13. 3-oxoacyl-[acyl-carrier-protein] reductase (n-C10:0) (3OAR100), EC 2.3.1.86
   3-Oxodecanoyl-[acyl-carrier protein] + H+ + NADPH ⇌ (R)-3-Hydroxydecanoyl-[acyl-carrier protein] + NADP+  (cytosol)
   Genes: WP_061913465.1 or WP_061914820.1 or WP_082149013.1 or WP_082149027.1

14. 3-hydroxyacyl-[acyl-carrier-protein] dehydratase (n-C10:0) (3HAD100), EC 4.2.1.59
   (R)-3-Hydroxydecanoyl-[acyl-carrier protein] → H2O + Trans-Dec-2-enoyl-[acyl-carrier protein]  (cytosol)

15. Enoyl-[acyl-carrier-protein] reductase (NADH) (n-C10:0) (EAR100x), EC 2.3.1.-
   H+ + NADH + Trans-Dec-2-enoyl-[acyl-carrier protein] → Decanoyl-ACP (n-C10:0ACP) + NAD+  (cytosol)

16. 3-oxoacyl-[acyl-carrier-protein] synthase (n-C12:0) (3OAS120), EC 2.3.1.86
   Decanoyl-ACP (n-C10:0ACP) + H+ + Malonyl-[acyl-carrier protein] → 3-Oxododecanoyl-[acyl-carrier protein] + Acyl carrier protein + CO2  (cytosol)
   Genes: WP_061913857.1

17. 3-oxoacyl-[acyl-carrier-protein] reductase (n-C12:0) (3OAR120), EC 2.3.1.86
   3-Oxododecanoyl-[acyl-carrier protein] + H+ + NADPH ⇌ (R)-3-Hydroxydodecanoyl-[acyl-carrier protein] + NADP+  (cytosol)
   Genes: WP_061913465.1 or WP_061914820.1 or WP_082149013.1 or WP_082149027.1

18. 3-hydroxyacyl-[acyl-carrier-protein] dehydratase (n-C12:0) (3HAD120), EC 4.2.1.59
   (R)-3-Hydroxydodecanoyl-[acyl-carrier protein] → H2O + Trans-Dodec-2-enoyl-[acyl-carrier protein]  (cytosol)

19. Enoyl-[acyl-carrier-protein] reductase (NADPH) (n-C12:0) (EAR120y), EC 2.3.1.86
   H+ + NADPH + Trans-Dodec-2-enoyl-[acyl-carrier protein] → Dodecanoyl-ACP (n-C12:0ACP) + NADP+  (cytosol)

20. 3-oxoacyl-[acyl-carrier-protein] synthase (n-C14:0) (3OAS140), EC 2.3.1.86
   Dodecanoyl-ACP (n-C12:0ACP) + H+ + Malonyl-[acyl-carrier protein] → 3-Oxotetradecanoyl-[acyl-carrier protein] + Acyl carrier protein + CO2  (cytosol)
   Genes: WP_061913857.1

21. 3-oxoacyl-[acyl-carrier-protein] reductase (n-C14:0) (3OAR140), EC 2.3.1.86
   3-Oxotetradecanoyl-[acyl-carrier protein] + H+ + NADPH ⇌ (R)-3-Hydroxytetradecanoyl-[acyl-carrier protein] + NADP+  (cytosol)
   Genes: WP_061913465.1 or WP_061914820.1 or WP_082149013.1 or WP_082149027.1

22. 3-hydroxyacyl-[acyl-carrier-protein] dehydratase (n-C14:0) (3HAD140), EC 4.2.1.59
   (R)-3-Hydroxytetradecanoyl-[acyl-carrier protein] → H2O + Trans-Tetradec-2-enoyl-[acyl-carrier protein]  (cytosol)

23. Enoyl-[acyl-carrier-protein] reductase (NADPH) (n-C14:0) (EAR140y), EC 2.3.1.86
   H+ + NADPH + Trans-Tetradec-2-enoyl-[acyl-carrier protein] → Myristoyl-ACP (n-C14:0ACP) + NADP+  (cytosol)

24. 3-oxoacyl-[acyl-carrier-protein] synthase (n-C16:0) (3OAS160), EC 2.3.1.86
   H+ + Malonyl-[acyl-carrier protein] + Myristoyl-ACP (n-C14:0ACP) → 3-Oxohexadecanoyl-[acyl-carrier protein] + Acyl carrier protein + CO2  (cytosol)
   Genes: WP_061913857.1

25. 3-oxoacyl-[acyl-carrier-protein] reductase (n-C16:0) (3OAR160), EC 2.3.1.86
   3-Oxohexadecanoyl-[acyl-carrier protein] + H+ + NADPH ⇌ R-3-hydroxypalmitoyl-[acyl-carrier protein] + NADP+  (cytosol)
   Genes: WP_061913465.1 or WP_061914820.1 or WP_082149013.1 or WP_082149027.1

26. 3-hydroxyacyl-[acyl-carrier-protein] dehydratase (n-C16:0) (3HAD160), EC 4.2.1.59
   R-3-hydroxypalmitoyl-[acyl-carrier protein] → H2O + Trans-Hexadec-2-enoyl-[acyl-carrier protein]  (cytosol)

27. Enoyl-[acyl-carrier-protein] reductase (NADPH) (n-C16:0) (EAR160y), EC 1.3.1.10
   H+ + NADPH + Trans-Hexadec-2-enoyl-[acyl-carrier protein] → NADP+ + Palmitoyl-ACP (n-C16:0ACP)  (cytosol)

28. 3-oxoacyl-[acyl-carrier-protein] synthase (n-C18:0) (3OAS180), EC 2.3.1.41
   H+ + Malonyl-[acyl-carrier protein] + Palmitoyl-ACP (n-C16:0ACP) → 3-Oxooctadecanoyl-[acyl-carrier protein] + Acyl carrier protein + CO2  (cytosol)
   Genes: WP_061913857.1

29. 3-oxoacyl-[acyl-carrier-protein] reductase (n-C18:0) (3OAR180), EC 1.1.1.100
   3-Oxooctadecanoyl-[acyl-carrier protein] + H+ + NADPH ⇌ (R)-3-Hydroxyoctadecanoyl-[acyl-carrier protein] + NADP+  (cytosol)
   Genes: WP_061913465.1 or WP_061914820.1 or WP_082149013.1 or WP_082149027.1

30. 3-hydroxyacyl-[acyl-carrier-protein] dehydratase (n-C18:0) (3HAD180), EC 4.2.1.61
   (R)-3-Hydroxyoctadecanoyl-[acyl-carrier protein] → H2O + Trans-octadec-2-enoyl-[acyl-carrier protein]  (cytosol)

31. Enoyl-[acyl-carrier-protein] reductase (NADPH) (n-C18:0) (EAR180y), EC 1.3.1.10
   H+ + NADPH + Trans-octadec-2-enoyl-[acyl-carrier protein] → NADP+ + Octadecanoyl-ACP (n-C18:0ACP)  (cytosol)

32. Acyl-[acyl-carrier-protein] synthetase (n-C14:0) (AACPS1), EC 6.2.1.20
   Acyl carrier protein + ATP + Tetradecanoate (n-C14:0) → AMP + Myristoyl-ACP (n-C14:0ACP) + Diphosphate  (cytosol)
   Genes: WP_061914063.1

33. Acyl-[acyl-carrier-protein] synthetase  (n-C14:1) (AACPS2), EC 6.2.1.20
   Acyl carrier protein + ATP + Tetradecenoate (n-C14:1) → AMP + Diphosphate + Cis-tetradec-7-enoyl-[acyl-carrier protein] (n-C14:1)  (cytosol)
   Genes: WP_061914063.1

34. 3-oxoacyl-[acyl-carrier-protein] synthase (n-C16:1) (3OAS161), EC 2.3.1.41
   H+ + Malonyl-[acyl-carrier protein] + Cis-tetradec-7-enoyl-[acyl-carrier protein] (n-C14:1) → 3-oxo-cis-palm-9-eoyl-[acyl-carrier protein] + Acyl carrier protein + CO2  (cytosol)
   Genes: WP_061913857.1

35. 3-oxoacyl-[acyl-carrier-protein] reductase (n-C16:1) (3OAR161), EC 1.1.1.100
   3-oxo-cis-palm-9-eoyl-[acyl-carrier protein] + H+ + NADPH → (R)-3-hydroxy-cis-palm-9-eoyl-[acyl-carrier protein] + NADP+  (cytosol)
   Genes: WP_061913465.1 or WP_061914820.1 or WP_082149013.1 or WP_082149027.1

36. 3-hydroxyacyl-[acyl-carrier-protein] dehydratase (n-C16:1) (3HAD161), EC 4.2.1.61
   (R)-3-hydroxy-cis-palm-9-eoyl-[acyl-carrier protein] → H2O + Trans-3-cis-9-palmitoleoyl-[acyl-carrier protein]  (cytosol)

37. Enoyl-[acyl-carrier-protein] reductase (NADPH) (n-C16:1) (EAR161y), EC 1.3.1.10
   H+ + NADPH + Trans-3-cis-9-palmitoleoyl-[acyl-carrier protein] → Cis-hexadec-9-enoyl-[acyl-carrier protein] (n-C16:1) + NADP+  (cytosol)

38. 3-oxoacyl-[acyl-carrier-protein] synthase (n-C18:1) (3OAS181), EC 2.3.1.179
   H+ + Cis-hexadec-9-enoyl-[acyl-carrier protein] (n-C16:1) + Malonyl-[acyl-carrier protein] → 3-oxo-cis-vacc-11-enoyl-[acyl-carrier protein] + Acyl carrier protein + CO2  (cytosol)
   Genes: WP_061913857.1

39. 3-oxoacyl-[acyl-carrier-protein] reductase (n-C18:1) (3OAR181), EC 1.1.1.100
   3-oxo-cis-vacc-11-enoyl-[acyl-carrier protein] + H+ + NADPH → (R)-3-hydroxy-cis-vacc-11-enoyl-[acyl-carrier protein] + NADP+  (cytosol)
   Genes: WP_061913465.1 or WP_061914820.1 or WP_082149013.1 or WP_082149027.1

40. 3-hydroxyacyl-[acyl-carrier-protein] dehydratase (n-C18:1) (3HAD181), EC 4.2.1.61
   (R)-3-hydroxy-cis-vacc-11-enoyl-[acyl-carrier protein] → H2O + Trans-3-cis-11-vacceoyl-[acyl-carrier protein]  (cytosol)

41. Enoyl-[acyl-carrier-protein] reductase (NADPH) (n-C18:1) (EAR181y), EC 1.3.1.10
   H+ + NADPH + Trans-3-cis-11-vacceoyl-[acyl-carrier protein] → NADP+ + Cis-octadec-11-enoyl-[acyl-carrier protein] (n-C18:1)  (cytosol)

42. Acyl-[acyl-carrier-protein] synthetase  (n-C16:0) (AACPS3), EC 6.2.1.20
   Acyl carrier protein + ATP + Hexadecanoate (n-C16:0) → AMP + Palmitoyl-ACP (n-C16:0ACP) + Diphosphate  (cytosol)
   Genes: WP_061914063.1

43. Acyl-[acyl-carrier-protein] synthetase  (n-C16:1) (AACPS4)
   Acyl carrier protein + ATP + Hexadecenoate (n-C16:1) → AMP + Cis-hexadec-9-enoyl-[acyl-carrier protein] (n-C16:1) + Diphosphate  (cytosol)
   Genes: WP_061914063.1

44. Acyl-[acyl-carrier-protein] synthetase  (n-C18:1) (AACPS5)
   Acyl carrier protein + ATP + Octadecenoate (n-C18:1) → AMP + Cis-octadec-11-enoyl-[acyl-carrier protein] (n-C18:1) + Diphosphate  (cytosol)
   Genes: WP_061914063.1

45. Acyl-[acyl-carrier-protein] synthetase  (n-C18:0) (AACPS6), EC 6.2.1.20
   Acyl carrier protein + ATP + Octadecanoate (n-C18:0) → AMP + Octadecanoyl-ACP (n-C18:0ACP) + Diphosphate  (cytosol)
   Genes: WP_061914063.1

46. Acyl-[acyl-carrier-protein] synthetase  (n-C12:0) (AACPS7), EC 6.2.1.
   Acyl carrier protein + ATP + Dodecanoate (n-C12:0) → AMP + Dodecanoyl-ACP (n-C12:0ACP) + Diphosphate  (cytosol)
   Genes: WP_061914063.1

47. Acyl-[acyl-carrier-protein] synthetase  (n-C10:0) (AACPS8), EC 6.2.1.20
   Acyl carrier protein + ATP + Decanoate (n-C10:0) → AMP + Decanoyl-ACP (n-C10:0ACP) + Diphosphate  (cytosol)
   Genes: WP_061914063.1

48. Acyl-[acyl-carrier-protein] synthetase  (n-C8:0) (AACPS9), EC 6.2.1.
   Acyl carrier protein + ATP + Octanoate (n-C8:0) → AMP + Octanoyl-ACP (n-C8:0ACP) + Diphosphate  (cytosol)
   Genes: WP_061914063.1

49. D-alanine-D-alanine ligase (reversible) (ALAALAr), EC 6.3.2.4
   2 D-Alanine + ATP ⇌ ADP + D-Alanyl-D-alanine + H+ + Phosphate  (cytosol)
   Genes: WP_061918443.1 or WP_082149136.1

50. UDP-N-acetylmuramoyl-L-alanyl-D-glutamyl-meso-2,6-diaminopimeloyl-D-alanyl-D-alanine synthetase (UGMDDS), EC 6.3.2.10
   D-Alanyl-D-alanine + ATP + UDP-N-acetylmuramoyl-L-alanyl-D-gamma-glutamyl-meso-2,6-diaminopimelate → ADP + H+ + Phosphate + UDP-N-acetylmuramoyl-L-alanyl-D-glutamyl-meso-2,6-diaminopimeloyl-D-alanyl-D-alanine  (cytosol)
   Genes: WP_061918143.1

51. Phospho-N-acetylmuramoyl-pentapeptide-transferase (meso-2,6-diaminopimelate) (PAPPT3), EC 2.7.8.13
   Undecaprenyl phosphate + UDP-N-acetylmuramoyl-L-alanyl-D-glutamyl-meso-2,6-diaminopimeloyl-D-alanyl-D-alanine → Undecaprenyl-diphospho-N-acetylmuramoyl-L-alanyl-D-glutamyl-meso-2,6-diaminopimeloyl-D-alanyl-D-alanine + UMP  (cytosol)
   Genes: WP_061918141.1

52. UDP-N-acetylglucosamine-N-acetylmuramyl-(pentapeptide)pyrophosphoryl-undecaprenol N-acetylglucosamine transferase (UAGPT3), EC 2.4.1.227
   UDP-N-acetyl-D-glucosamine + Undecaprenyl-diphospho-N-acetylmuramoyl-L-alanyl-D-glutamyl-meso-2,6-diaminopimeloyl-D-alanyl-D-alanine → H+ + Undecaprenyl-diphospho-N-acetylmuramoyl-(N-acetylglucosamine)-L-ala-D-glu-meso-2,6-diaminopimeloyl-D-ala-D-ala + UDP  (cytosol)
   Genes: WP_061914423.1 or WP_082149153.1

53. Fatty-acid-CoA ligase (decanoate transport via vectoral Co-A coupling) (FACOAL100t2pp)
   ATP [cytosol] + CoA [cytosol] + Decanoate (n-C10:0) [periplasm] + H+ [periplasm] → AMP [cytosol] + Decanoyl-CoA (n-C10:0CoA) [cytosol] + H+ [cytosol] + Diphosphate [cytosol]
   Genes: WP_061918319.1

54. Fatty-acid-CoA thioesterase (decanoate) (FACOAE100), EC 3.1.2.2
   Decanoyl-CoA (n-C10:0CoA) + H2O → CoA + Decanoate (n-C10:0) + H+  (cytosol)

55. Fatty-acid-CoA ligase (dodecanoate transport via vectoral Co-A coupling) (FACOAL120t2pp)
   ATP [cytosol] + CoA [cytosol] + Dodecanoate (n-C12:0) [periplasm] + H+ [periplasm] → AMP [cytosol] + Dodecanoyl-CoA (n-C12:0CoA) [cytosol] + H+ [cytosol] + Diphosphate [cytosol]
   Genes: WP_061918319.1

56. Fatty-acid-CoA ligase (tetradecanoate transport via vectoral Co-A coupling) (FACOAL140t2pp)
   ATP [cytosol] + CoA [cytosol] + H+ [periplasm] + Tetradecanoate (n-C14:0) [periplasm] → AMP [cytosol] + H+ [cytosol] + Diphosphate [cytosol] + Tetradecanoyl-CoA (n-C14:0CoA) [cytosol]
   Genes: WP_061918319.1

57. Fatty-acid-CoA thioesterase (tetradecanoate) (FACOAE140), EC 3.1.2.2
   H2O + Tetradecanoyl-CoA (n-C14:0CoA) → CoA + H+ + Tetradecanoate (n-C14:0)  (cytosol)

58. Fatty-acid-CoA ligase (tetradecenoate transport via vectoral Co-A coupling) (FACOAL141t2pp)
   ATP [cytosol] + CoA [cytosol] + H+ [periplasm] + Tetradecenoate (n-C14:1) [periplasm] → AMP [cytosol] + H+ [cytosol] + Diphosphate [cytosol] + Tetradecenoyl-CoA (n-C14:1CoA) [cytosol]
   Genes: WP_061918319.1

59. Fatty-acid-CoA thioesterase (tetradecenoate) (FACOAE141)
   H2O + Tetradecenoyl-CoA (n-C14:1CoA) → CoA + H+ + Tetradecenoate (n-C14:1)  (cytosol)

60. Fatty-acid-CoA ligase (hexadecanoate transport via vectoral Co-A coupling) (FACOAL160t2pp)
   ATP [cytosol] + CoA [cytosol] + H+ [periplasm] + Hexadecanoate (n-C16:0) [periplasm] → AMP [cytosol] + H+ [cytosol] + Palmitoyl-CoA (n-C16:0CoA) [cytosol] + Diphosphate [cytosol]
   Genes: WP_061918319.1

61. Fatty-acid-CoA thioesterase (hexadecanoate) (FACOAE160), EC 3.1.2.22
   H2O + Palmitoyl-CoA (n-C16:0CoA) → CoA + H+ + Hexadecanoate (n-C16:0)  (cytosol)

62. Fatty-acid-CoA ligase (hexadecenoate transport via vectoral Co-A coupling) (FACOAL161t2pp)
   ATP [cytosol] + CoA [cytosol] + H+ [periplasm] + Hexadecenoate (n-C16:1) [periplasm] → AMP [cytosol] + H+ [cytosol] + Hexadecenoyl-CoA (n-C16:1CoA) [cytosol] + Diphosphate [cytosol]
   Genes: WP_061918319.1

63. Fatty-acid-CoA thioesterase (hexadecenoate) (FACOAE161)
   H2O + Hexadecenoyl-CoA (n-C16:1CoA) → CoA + H+ + Hexadecenoate (n-C16:1)  (cytosol)

64. Fatty-acid-CoA ligase (octadecanoate transport via vectoral Co-A coupling) (FACOAL180t2pp)
   ATP [cytosol] + CoA [cytosol] + H+ [periplasm] + Octadecanoate (n-C18:0) [periplasm] → AMP [cytosol] + H+ [cytosol] + Diphosphate [cytosol] + Stearoyl-CoA (n-C18:0CoA) [cytosol]
   Genes: WP_061918319.1

65. Fatty-acid-CoA thioesterase (octadecanoate) (FACOAE180), EC 3.1.2.2
   H2O + Stearoyl-CoA (n-C18:0CoA) → CoA + H+ + Octadecanoate (n-C18:0)  (cytosol)

66. Fatty-acid-CoA ligase (octadecenoate transport via vectoral Co-A coupling) (FACOAL181t2pp)
   ATP [cytosol] + CoA [cytosol] + H+ [periplasm] + Octadecenoate (n-C18:1) [periplasm] → AMP [cytosol] + H+ [cytosol] + Octadecenoyl-CoA (n-C18:1CoA) [cytosol] + Diphosphate [cytosol]
   Genes: WP_061918319.1

67. Fatty-acid-CoA thioesterase (octadecenoate) (FACOAE181)
   H2O + Octadecenoyl-CoA (n-C18:1CoA) → CoA + H+ + Octadecenoate (n-C18:1)  (cytosol)

68. Fatty-acid-CoA ligase (hexanoate transport via vectoral Co-A coupling) (FACOAL60t2pp)
   ATP [cytosol] + CoA [cytosol] + H+ [periplasm] + Hexanoate (n-C6:0) [periplasm] → AMP [cytosol] + H+ [cytosol] + Hexanoyl-CoA (n-C6:0CoA) [cytosol] + Diphosphate [cytosol]
   Genes: WP_061918319.1

69. Fatty-acid-CoA ligase (octanoate transport via vectoral Co-A coupling) (FACOAL80t2pp)
   ATP [cytosol] + CoA [cytosol] + H+ [periplasm] + Octanoate (n-C8:0) [periplasm] → AMP [cytosol] + H+ [cytosol] + Octanoyl-CoA (n-C8:0CoA) [cytosol] + Diphosphate [cytosol]
   Genes: WP_061918319.1

70. Fatty-acid-CoA thioesterase (octanoate) (FACOAE80)
   H2O + Octanoyl-CoA (n-C8:0CoA) → CoA + H+ + Octanoate (n-C8:0)  (cytosol)

71. Glucosamine-1-phosphate N-acetyltransferase (G1PACT), EC 2.3.1.157
   Acetyl-CoA + D-Glucosamine 1-phosphate → N-Acetyl-D-glucosamine 1-phosphate + CoA + H+  (cytosol)
   Genes: WP_061913245.1 or WP_082426482.1

72. UDP-N-acetylglucosamine diphosphorylase (UAGDP), EC 2.7.7.23
   N-Acetyl-D-glucosamine 1-phosphate + H+ + UTP → Diphosphate + UDP-N-acetyl-D-glucosamine  (cytosol)
   Genes: WP_061913245.1 or WP_082426482.1

73. UDP-N-acetylglucosamine 1-carboxyvinyltransferase (UAGCVT), EC 2.5.1.7
   Phosphoenolpyruvate + UDP-N-acetyl-D-glucosamine → Phosphate + UDP-N-acetyl-3-O-(1-carboxyvinyl)-D-glucosamine  (cytosol)
   Genes: WP_061916310.1

74. UDP-N-acetylenolpyruvoylglucosamine reductase (UAPGR), EC 1.3.1.98
   H+ + NADPH + UDP-N-acetyl-3-O-(1-carboxyvinyl)-D-glucosamine → NADP+ + UDP-N-acetylmuramate  (cytosol)
   Genes: WP_082149151.1

75. UDP-N-acetylmuramoyl-L-alanine synthetase (UAMAS), EC 6.3.2.8
   L-Alanine + ATP + UDP-N-acetylmuramate → ADP + H+ + Phosphate + UDP-N-acetylmuramoyl-L-alanine  (cytosol)
   Genes: WP_082149152.1

76. UDP-N-acetylmuramoyl-L-alanyl-D-glutamate synthetase (UAMAGS), EC 6.3.2.9
   ATP + D-Glutamate + UDP-N-acetylmuramoyl-L-alanine → ADP + H+ + Phosphate + UDP-N-acetylmuramoyl-L-alanyl-D-glutamate  (cytosol)
   Genes: WP_061918139.1

77. UDP-N-acetylmuramoyl-L-alanyl-D-glutamyl-meso-2,6-diaminopimelate synthetase (UAAGDS), EC 6.3.2.13
   Meso-2,6-Diaminoheptanedioate + ATP + UDP-N-acetylmuramoyl-L-alanyl-D-glutamate → ADP + H+ + Phosphate + UDP-N-acetylmuramoyl-L-alanyl-D-gamma-glutamyl-meso-2,6-diaminopimelate  (cytosol)
   Genes: WP_061915407.1

78. Alpha-D-glucose cytidylyltransferase (G1PCTYT), EC 2.7.7.33
   CTP + D-Glucose 1-phosphate + H+ ⇌ Diphosphate + CDP-glucose  (cytosol)

79. CDP glucose 4 6 dehydratase (CDPGLC46DH), EC 4.2.1.45
   CDP-glucose → H2O + CDP-4-dehydro-6-deoxy-D-glucose  (cytosol)

80. CDP 4 dehydro 6 deoxyglucose reductase (CDP4D6DGLCRx)
   H+ + NADH + CDP-4-dehydro-6-deoxy-D-glucose → H2O + NAD+ + CDP-4-dehydro-3-6-dideoxy-D-glucose  (cytosol)

81. CDP abequose synthase (CDPABEQS)
   H+ + NADH + CDP-4-dehydro-3-6-dideoxy-D-glucose → NAD+ + CDP-abequose  (cytosol)

82. Glucose-1-phosphate thymidylyltransferase (G1PTT), EC 2.7.7.24
   DTTP + D-Glucose 1-phosphate + H+ → DTDPglucose + Diphosphate  (cytosol)
   Genes: WP_061918586.1 or WP_082148924.1

83. DTDPglucose 4,6-dehydratase (TDPGDH), EC 4.2.1.46
   DTDPglucose → DTDP-4-dehydro-6-deoxy-D-glucose + H2O  (cytosol)
   Genes: WP_061913600.1 or WP_061914791.1 or WP_061916937.1 or WP_061918587.1 or WP_061918724.1

84. DTDP-4-dehydrorhamnose 3,5-epimerase (TDPDRE), EC 5.1.3.13
   DTDP-4-dehydro-6-deoxy-D-glucose → DTDP-4-dehydro-6-deoxy-L-mannose  (cytosol)
   Genes: WP_061918589.1

85. DTDP-4-dehydrorhamnose reductase (TDPDRR), EC 1.1.1.133
   DTDP-4-dehydro-6-deoxy-L-mannose + H+ + NADPH → DTDP-L-rhamnose + NADP+  (cytosol)
   Genes: WP_061913433.1 or WP_082149178.1

86. UTP-glucose-1-phosphate uridylyltransferase (irreversible) (GALUi), EC 2.7.7.9
   D-Glucose 1-phosphate + H+ + UTP → Diphosphate + UDPglucose  (cytosol)
   Genes: WP_082426482.1

87. UDPglucose 6-dehydrogenase (UDPGD), EC 1.1.1.22
   H2O + 2 NAD+ + UDPglucose → 3 H+ + 2 NADH + UDP-D-glucuronate  (cytosol)
   Genes: WP_061914182.1 or WP_061918246.1

88. Glutamine-fructose-6-phosphate transaminase (GF6PTA), EC 2.6.1.16
   D-Fructose 6-phosphate + L-Glutamine → D-Glucosamine 6-phosphate + L-Glutamate  (cytosol)
   Genes: WP_061913309.1 or WP_061916151.1 or WP_061918623.1

89. Phosphoglucosamine mutase (PGAMT), EC 5.4.2.10
   D-Glucosamine 1-phosphate ⇌ D-Glucosamine 6-phosphate  (cytosol)

90. Glutamate racemase (GLUR), EC 5.1.1.3
   D-Glutamate ⇌ L-Glutamate  (cytosol)
   Genes: WP_061913998.1

91. Myo-inositol 1-phosphatase (MI1PP), EC 3.1.3.25
   H2O + 1D-myo-Inositol 1-phosphate → Myo-Inositol + Phosphate  (cytosol)

92. O-antigen Acetyl-Transferase (OACT)
   Acetyl-CoA + Undecaprenyl diphosphate galactose-rhamnose-mannose-abequose → CoA + Undecaprenyl diphosphate galactose-rhamnose-mannose-abequose-acetyl  (cytosol)

93. Undecaprenyl-diphosphatase (UDCPDP)
   H2O + Undecaprenyl diphosphate → H+ + Phosphate + Undecaprenyl phosphate  (cytosol)
   Genes: WP_061915465.1

94. Undecaprenyl-diphosphatase (periplasm) (UDCPDPex)
   H2O + Undecaprenyl diphosphate → H+ + Phosphate + Undecaprenyl phosphate  (extracellular space)
   Genes: WP_061915465.1

95. GDP-mannose phyrophosphatase (GDPMNP), EC 3.6.1.21
   GDP-D-mannose + H2O → GMP + 2 H+ + D-Mannose 1-phosphate  (cytosol)

96. Mannose-1-phosphate guanylyltransferase (GDP) (MAN1PT2), EC 2.7.7.22
   GDP + H+ + D-Mannose 1-phosphate → GDP-D-mannose + Phosphate  (cytosol)
   Genes: WP_082149036.1